Glycogen biosynthesis in Fusarium duplospermum

Class: Glycan biosynthesis. Proteins placed by automatic annotation (unreviewed entries).

Member: glycogen(starch) synthase (EC 2.4.1.11). Genes: CEP54_007737 (A0A428PZR0)
  [(1->4)-alpha-D-glucosyl](n) + UDP-alpha-D-glucose = [(1->4)-alpha-D-glucosyl](n+1) + UDP + H(+) [RHEA:18549]
Other members. Genes: CEP54_006166 (A0A428Q8G4)
